# Citrobacter portucalensis RHB40-E3-C01

Carbohydrate-active enzymes of this genome, by CAZy family (locus or protein name [GenBank protein]).
Taxonomy ID: 1639133
Lineage: cellular organisms; Bacteria; Pseudomonadati; Pseudomonadota; Gammaproteobacteria; Enterobacterales; Enterobacteriaceae; Citrobacter; Citrobacter freundii complex
Glycoside Hydrolases (GH) in 57 proteins; GlycosylTransferases (GT) in 42 proteins; Carbohydrate Esterases (CE) in 4 proteins; Carbohydrate-Binding Modules (CBM) in 8 proteins

GH1 (4): NFK62_05035 [WFZ30208.1]; NFK62_00175 [WFZ29309.1]; NFK62_06970 [WFZ30558.1]; NFK62_04115 (BglA) [WFZ30037.1]
GH2 (2): NFK62_03290 (EbgA) [WFZ29884.1]; NFK62_20035 [WFZ28367.1]
GH3 (2): NFK62_15125 (NagZ) [WFZ27453.1]; NFK62_08530 (BglX) [WFZ30851.1]
GH4 (2): NFK62_23010 (MelA) [WFZ28910.1]; NFK62_14510 [WFZ27351.1]
GH13 (4): NFK62_10120 (AmyA) [WFZ31142.1]; NFK62_12220 [WFZ31524.1]; NFK62_22380 (TreC) [WFZ28798.1]; NFK62_01020 (MalS) [WFZ29462.1]
GH18 (1): NFK62_14715 [WFZ27387.1]
GH19 (3): NFK62_09815 [WFZ31087.1]; NFK62_05825 [WFZ30356.1]; NFK62_06455 [WFZ30462.1]
GH23 (5): NFK62_03860 (MltC) [WFZ29987.1]; NFK62_18500 [WFZ28076.1]; NFK62_11215 (EmtA) [WFZ31343.1]; NFK62_06650 (MltF) [WFZ30496.1]; NFK62_21575 (SltY) [WFZ28658.1]
GH23+CBM50+CBM50 (1): NFK62_20465 (MltD) [WFZ28449.1]
GH24 (6): NFK62_18590 [WFZ31752.1]; NFK62_19150 [WFZ28199.1]; NFK62_10625 [WFZ31233.1]; NFK62_11790 [WFZ31685.1]; NFK62_01260 (fragment) [WFZ29508.1]; NFK62_16420 [WFZ27692.1]
GH31 (2): NFK62_24315 [WFZ29142.1]; NFK62_00525 (YicI) [WFZ29370.1]
GH32 (1): NFK62_11345 [WFZ31367.1]
GH37 (2): NFK62_01275 [WFZ29510.1]; NFK62_11260 [WFZ31351.1]
GH43 (1): NFK62_20965 [WFZ28540.1]
GH63 (1): NFK62_03270 (YgjK) [WFZ29880.1]
GH65 (1): NFK62_12255 [WFZ31530.1]
GH73 (1): NFK62_15430 (FlgJ) [WFZ27509.1]
GH77 (1): NFK62_01790 (MalQ) [WFZ29608.1]
GH102 (1): NFK62_04460 (MltA) [WFZ30098.1]
GH103 (1): NFK62_05110 (MltB) [WFZ30223.1]
GH105 (1): NFK62_10405 [WFZ31195.1]
GH127 (1): NFK62_00950 [WFZ29449.1]
GH186 (2): NFK62_15590 (MdoG) [WFZ31732.1]; NFK62_12555 [WFZ31584.1]
GHnc (5): NFK62_09560 [WFZ31040.1]; NFK62_00090 [WFZ31808.1]; NFK62_25635 [WFZ31975.1]; NFK62_01025 [WFZ29463.1]; NFK62_15345 (YceG) [WFZ27493.1]
GT2 (11): NFK62_07950 (ArnC) [WFZ30739.1]; NFK62_05420 [WFZ30280.1]; NFK62_08895 (WcaA) [WFZ30921.1]; NFK62_08990 [WFZ31659.1]; NFK62_08915 (WcaE) [WFZ30925.1]; NFK62_09000 [WFZ30940.1]; NFK62_00800 [WFZ29421.1]; NFK62_04210 (PgaC) [WFZ30054.1]; NFK62_01420 [WFZ29538.1]; NFK62_15585 (MdoH) [WFZ27537.1]; NFK62_14365 [WFZ27325.1]
GT4 (6): NFK62_09015 [WFZ30942.1]; NFK62_05430 [WFZ30282.1]; NFK62_00745 [WFZ29410.1]; NFK62_08940 (WcaI) [WFZ30930.1]; NFK62_05425 [WFZ30281.1]; NFK62_08970 (WcaL) [WFZ30935.1]
GT5 (1): NFK62_01735 (GlgA) [WFZ29597.1]
GT9 (5): NFK62_00775 (RfaF) [WFZ29416.1]; NFK62_00770 (RfaC) [WFZ29415.1]; NFK62_00740 (RfaQ) [WFZ29409.1]; NFK62_00765 [WFZ29414.1]; NFK62_00760 [WFZ29413.1]
GT19 (1): NFK62_20610 (LpxB) [WFZ28473.1]
GT20 (1): NFK62_10315 (OtsA) [WFZ31178.1]
GT26 (1): NFK62_24700 (RffM) [WFZ29205.1]
GT28 (1): NFK62_21065 (MurG) [WFZ28560.1]
GT30 (1): NFK62_00735 (WaaA) [WFZ29408.1]
GT35 (3): NFK62_01740 (GlgP) [WFZ29598.1]; NFK62_01785 (MalP) [WFZ29607.1]; NFK62_16935 (GlgP) [WFZ27791.1]
GT51 (4): NFK62_02715 (MtgA) [WFZ29777.1]; NFK62_01890 (MrcA) [WFZ29627.1]; NFK62_20770 (MrcB) [WFZ28503.1]; NFK62_06860 (PbpC) [WFZ30537.1]
GT56 (1): NFK62_24710 [WFZ29207.1]
GT83 (1): NFK62_07935 (ArnT) [WFZ30736.1]
GT84+GH189+GH94 (1): NFK62_22190 [WFZ28767.1]
GT119 (2): NFK62_17915 (MrdB) [WFZ27968.1]; NFK62_21070 (FtsW) [WFZ28561.1]
GT120 (1): NFK62_24705 (WzyE) [WFZ29206.1]
GTnc (1): NFK62_08905 (WcaC) [WFZ30923.1]
CE4+GH153 (1): NFK62_04205 (PgaB) [WFZ30053.1]
CE8 (1): NFK62_17285 [WFZ27861.1]
CE9 (1): NFK62_17755 (NagA) [WFZ27943.1]
CE11 (1): NFK62_21035 (LpxC) [WFZ28554.1]
CBM34+GH13 (1): NFK62_19745 (MalZ) [WFZ28316.1]
CBM48+GH13 (2): NFK62_01725 (GlgX) [WFZ29595.1]; NFK62_01720 (GlgB) [WFZ29594.1]
CBM50 (4): NFK62_10845 (MepM) [WFZ31273.1]; NFK62_05300 (LysM) [WFZ30256.1]; NFK62_04185 (ActS) [WFZ30050.1]; NFK62_04740 (NlpD) [WFZ30154.1]